Pathway: Flagellar assembly - Solilutibacter oculi
KEGG pathway lue02040
Organism: Solilutibacter oculi (Prokaryotes > Bacteria > other Gammaproteobacteria > Solilutibacter)
Projected from a reference pathway through KEGG orthologs, so not all of it need apply to this organism.
Class: Cellular Processes > Cell motility

Genes
* DCD74_11265: RNA polymerase sigma factor RpoD [K03086]
* DCD74_07760: RNA polymerase factor sigma-54 [K03092]

Related pathways
* Bacterial secretion system
